Gut microbiome atlas model msp_0485: Glycolysis / Gluconeogenesis
Organism: unclassified Bacteroides (metagenomic species pangenome msp_0485)
16 reactions.
The model file names no subsystems; reactions are grouped by the subsystem or pathway that their identifiers have in BiGG, VMH, KEGG or MetaCyc, so a group may be only a fragment of its pathway.

- 2-Phospho-D-glycerate <=> H2O + Phosphoenolpyruvate in the cytosol. 2-Phospho-D-glycerate hydro-lyase (EC 4.2.1.11), no gene assigned.
- ADP + Phosphoenolpyruvate => ATP + Pyruvate in the cytosol. ATP:pyruvate O2-phosphotransferase (EC 2.7.1.40), no gene assigned.
- Pyruvate + TPP + H+ => CO2 + 2-Hydroxyethyl-ThPP in the cytosol. pyruvate:thiamin diphosphate acetaldehydetransferase (EC 1.2.4.1, 2.2.1.6, 4.1.1.1), no gene assigned.
- CoA + Pyruvate + 2 Oxidizedferredoxin => CO2 + Acetyl-CoA + 2 H+ + 2 Reducedferredoxin in the cytosol. pyruvate:ferredoxin 2-oxidoreductase (CoA-acetylating) (EC 1.2.7.1), no gene assigned.
- NAD + Ethanol <=> NADH + H+ + Acetaldehyde in the cytosol. Ethanol:NAD+ oxidoreductase (EC 1.1.1.1, 1.1.1.71), no gene assigned.
- H2O + NAD + Acetaldehyde => NADH + Acetate + 2 H+ in the cytosol. Acetaldehyde:NAD+ oxidoreductase (EC 1.2.1.3, 1.2.1.5), no gene assigned.
- ATP + CoA + Acetate + H+ => PPi + AMP + Acetyl-CoA in the cytosol. Acetate:CoA ligase (AMP-forming) (EC 6.2.1.1), no gene assigned.
- Glucose-1-phosphate <=> D-glucose-6-phosphate in the cytosol. alpha-D-Glucose 1-phosphate 1,6-phosphomutase (EC 5.4.2.2, 5.4.2.5), no gene assigned.
- D-glucose-6-phosphate <=> beta-D-Glucose 6-phosphate in the cytosol. alpha-D-Glucose 6-phosphate ketol-isomerase (EC 5.1.3.15, 5.3.1.9), no gene assigned.
- beta-D-Glucose 6-phosphate <=> D-fructose-6-phosphate in the cytosol. beta-D-Glucose 6-phosphate ketol-isomerase (EC 5.3.1.9), no gene assigned.
- Glyceraldehyde3-phosphate <=> Glycerone-phosphate in the cytosol. D-Glyceraldehyde-3-phosphate ketol-isomerase (EC 5.3.1.1), no gene assigned.
- NAD + Phosphate + Glyceraldehyde3-phosphate <=> NADH + 1,3-Bisphospho-D-glycerate in the cytosol. D-Glyceraldehyde-3-phosphate:NAD+ oxidoreductase(phosphorylating) (EC 1.2.1.12, 1.2.1.13, 1.2.1.59), no gene assigned.
- ADP + 1,3-Bisphospho-D-glycerate => ATP + H+ + 3-Phosphoglycerate in the cytosol. ATP:3-phospho-D-glycerate 1-phosphotransferase (EC 2.7.2.3), no gene assigned.
- 2-Phospho-D-glycerate <=> 3-Phosphoglycerate in the cytosol. 2-Phospho-D-glycerate 2,3-phosphomutase (EC 5.4.2.1, 5.4.2.4), no gene assigned.
- D-Glucose <=> beta-D-Glucose in the cytosol. alpha-D-Glucose 1-epimerase (EC 5.1.3.3), no gene assigned.
- ATP + beta-D-Glucose => ADP + beta-D-Glucose 6-phosphate in the cytosol. ATP:D-glucose 6-phosphotransferase (EC 2.7.1.1, 2.7.1.2), no gene assigned.